AGORA2 Enterococcus faecalis ERR2221236: Pyruvate metabolism
Organism: Enterococcus faecalis ERR2221236
17 reactions and 22 genes.

1. acetaldehyde dehydrogenase (acetylating), EC 1.2.1.10
   Acetaldehyde + CoA + NAD+ <=> Acetyl-CoA + H+ + NADH  (cytosol)
   Genes: ERR2221236.contigs.RAST.CDS.2509 or ERR2221236.contigs.RAST.CDS.420

2. Acetyl-CoA:carbon-dioxide ligase (ADP-forming), EC 6.4.1.2
   Acetyl-CoA + Carboxybiotin-carboxyl-carrier protein => Holocarboxylase (biotin covalent bound to Lys residue of apoC) + Malonyl-CoA  (cytosol)
   Genes: ERR2221236.contigs.RAST.CDS.286 and ERR2221236.contigs.RAST.CDS.287

3. Pyruvate-flavodoxin oxidoreductase (EC 1.2.7.-), EC 1.2.7.1
   Acetyl-CoA + CO2 + Reduced ferredoxin <=> CoA + Oxidized ferredoxin + H+ + Pyruvate  (cytosol)
   Genes: ERR2221236.contigs.RAST.CDS.1635 or ERR2221236.contigs.RAST.CDS.1421

4. pyruvate formate lyase, EC 2.3.1.54
   CoA + Pyruvate => Acetyl-CoA + Formate  (cytosol)
   Genes: ERR2221236.contigs.RAST.CDS.2498 or ERR2221236.contigs.RAST.CDS.2497

5. phosphotransacetylase, EC 2.3.1.8
   Acetyl-CoA + phosphate <=> Acetyl phosphate + CoA  (cytosol)
   Genes: ERR2221236.contigs.RAST.CDS.1457

6. acetate kinase, EC 2.7.2.1
   Acetate + ATP <=> Acetyl phosphate + ADP  (cytosol)
   Genes: ERR2221236.contigs.RAST.CDS.1317

7. alcohol dehydrogenase (glycerol), EC 1.1.1.1
   D-Glyceraldehyde + H+ + NADH <=> Glycerol + NAD+  (cytosol)
   Genes: ERR2221236.contigs.RAST.CDS.420 or ERR2221236.contigs.RAST.CDS.2518

8. alcohol dehydrogenase (butanol), EC 1.1.1.-
   butanol + NAD+ <=> Butanal + H+ + NADH  (cytosol)
   Genes: unknown gene and ERR2221236.contigs.RAST.CDS.746

9. Dihydroxyacetone phosphotransferase, EC 2.7.1.121
   glycerone + Phosphoenolpyruvate => Dihydroxyacetone phosphate + Pyruvate  (cytosol)
   Genes: ERR2221236.contigs.RAST.CDS.973 or ERR2221236.contigs.RAST.CDS.973 or ERR2221236.contigs.RAST.CDS.975 or ERR2221236.contigs.RAST.CDS.974

10. Methylglyoxal Synthase, EC 4.2.3.3
   Dihydroxyacetone phosphate => methylglyoxal + phosphate  (cytosol)
   Genes: ERR2221236.contigs.RAST.CDS.1467

11. Lactoylglutathione Lyase, EC 4.4.1.5
   Reduced glutathione + methylglyoxal => (R)-S-lactoylglutathionate(1-)  (cytosol)
   Genes: ERR2221236.contigs.RAST.CDS.1943

12. Hydroxyacylglutathione Hydrolase, EC 3.1.2.6
   H2O + (R)-S-lactoylglutathionate(1-) => Reduced glutathione + H+ + D-lactate  (cytosol)
   Genes: ERR2221236.contigs.RAST.CDS.1558

13. Lactaldehyde Dehydrogenase, EC 1.2.1.22
   H2O + (S)-lactaldehyde + NAD+ => 2 H+ + L-lactate + NADH  (cytosol)
   Genes: ERR2221236.contigs.RAST.CDS.203

14. L-Lactate dehydrogenase, irreversible
   2 Ferricytochrome c + L-lactate => 2 Ferrocytochrome C + 2 H+ + Pyruvate  (cytosol)
   Genes: ERR2221236.contigs.RAST.CDS.204 or ERR2221236.contigs.RAST.CDS.2227

15. L-Lactate dehydrogenase (ubiquinone), EC 1.1.2.3
   L-lactate + Ubiquinone-8 => Pyruvate + Ubiquinol-8  (cytosol)
   Genes: ERR2221236.contigs.RAST.CDS.2227 or ERR2221236.contigs.RAST.CDS.204

16. L-Lactate dehydrogenase (menaquinone), EC 1.1.2.3
   L-lactate + Menaquinone 8 => Menaquinol 8 + Pyruvate  (cytosol)
   Genes: ERR2221236.contigs.RAST.CDS.204 or ERR2221236.contigs.RAST.CDS.2227

17. Malic Enzyme (NADP), EC 1.1.1.40
   L-malate + NADP+ => CO2 + NADPH + Pyruvate  (cytosol)
   Genes: ERR2221236.contigs.RAST.CDS.1883